# Chlorocyclohexane and chlorobenzene degradation - Pseudomonas cannabina pv. alisalensis
KEGG pathway pcab00361
Organism: Pseudomonas cannabina pv. alisalensis (Prokaryotes > Bacteria > other Gammaproteobacteria > Pseudomonas)
Derived from the reference map by orthology, which does not show that the pathway is active here.
Class: Metabolism > Xenobiotics biodegradation and metabolism

## Reactions
2,5-Dichloro-carboxymethylenebut-2-en-4-olide => 2,5-Dichloro-4-oxohex-2-enedioate. 2,5-Dichloro-carboxymethylenebut-2-en-4-olide + H2O <=> 2,5-Dichloro-4-oxohex-2-enedioate (R06835, EC 3.1.1.45). Catalysed by carboxymethylenebutenolidase: JGS08_13535.
Chloroacetic acid => Glycolate. Chloroacetic acid + H2O <=> Glycolate + Hydrochloric acid (R05287, EC 3.8.1.2). Catalysed by 2-haloacid dehalogenase: JGS08_25320.
cis-2-Chloro-4-carboxymethylenebut-2-en-1,4-olide => 2-Chloromaleylacetate. cis-2-Chloro-4-carboxymethylenebut-2-en-1,4-olide + H2O <=> 2-Chloromaleylacetate (R05511, EC 3.1.1.45). Catalysed by carboxymethylenebutenolidase: JGS08_13535.
trans-4-Carboxymethylenebut-2-en-4-olide => 2-Maleylacetate. trans-4-Carboxymethylenebut-2-en-4-olide + H2O <=> 2-Maleylacetate (R06838, EC 3.1.1.45). Catalysed by carboxymethylenebutenolidase: JGS08_13535.
cis-4-Carboxymethylenebut-2-en-4-olide => 2-Maleylacetate. cis-4-Carboxymethylenebut-2-en-4-olide + H2O <=> 2-Maleylacetate (R03893, EC 3.1.1.45). Catalysed by carboxymethylenebutenolidase: JGS08_13535.
Protoanemonin => cis-Acetylacrylate. Protoanemonin + H2O <=> cis-Acetylacrylate (R05510, EC 3.1.1.45). Catalysed by carboxymethylenebutenolidase: JGS08_13535.
2,3,5-Trichlorodienelactone => 2,3,5-Trichloromaleylacetate. 2,3,5-Trichlorodienelactone + H2O <=> 2,3,5-Trichloromaleylacetate (R09136, EC 3.1.1.45). Catalysed by carboxymethylenebutenolidase: JGS08_13535.
